# Arginine and proline metabolism - Anas platyrhynchos (mallard)
KEGG pathway apla00330
Organism: Anas platyrhynchos (mallard) (Eukaryotes > Animals > Birds > Anseriformes)
Genes are placed on KEGG's reference pathway by orthology. The organism may not use every step.
Class: Metabolism > Amino acid metabolism

## Proline metabolism (module M00972, complete in this genome)
1) L-Ornithine <=> L-Glutamate 5-semialdehyde. L-Ornithine + 2-Oxoglutarate <=> L-Glutamate 5-semialdehyde + L-Glutamate (R00667, EC 2.6.1.13). Catalysed by ornithine--oxo-acid transaminase: OAT (101794024).
2) L-Glutamate 5-semialdehyde <=> (S)-1-Pyrroline-5-carboxylate. L-Glutamate 5-semialdehyde <=> (S)-1-Pyrroline-5-carboxylate + H2O (R03314). Non-enzymatic.
3) (S)-1-Pyrroline-5-carboxylate <=> L-Proline. L-Proline + NAD+ <=> (S)-1-Pyrroline-5-carboxylate + NADH + H+ (R01248, EC 1.5.1.2). Catalysed by pyrroline-5-carboxylate reductase: PYCR3 (101792207), PYCR1 (101794049). Alternatively: L-Proline + NADP+ <=> (S)-1-Pyrroline-5-carboxylate + NADPH + H+ (R01251, EC 1.5.1.2). Catalysed by pyrroline-5-carboxylate reductase: PYCR3, PYCR1.
4) L-Proline => (S)-1-Pyrroline-5-carboxylate. L-Proline + Quinone <=> (S)-1-Pyrroline-5-carboxylate + Hydroquinone (R01253, EC 1.5.5.2). Catalysed by proline dehydrogenase: PRODH (101789528).

## Creatine pathway (module M00047, complete in this genome)
1) L-Arginine <=> Guanidinoacetate. L-Arginine + Glycine <=> L-Ornithine + Guanidinoacetate (R00565, EC 2.1.4.1). Catalysed by glycine amidinotransferase: GATM (101796257).
2) Guanidinoacetate => Creatine. S-Adenosyl-L-methionine + Guanidinoacetate <=> S-Adenosyl-L-homocysteine + Creatine (R01883, EC 2.1.1.2). Catalysed by guanidinoacetate N-methyltransferase: GAMT (101803779).
3) Creatine => Phosphocreatine. ATP + Creatine <=> ADP + Phosphocreatine (R01881, EC 2.7.3.2). Catalysed by creatine kinase: CKB (101793249), CKMT2 (101797300), CKMT1A (119718021).
4) Phosphocreatine => Creatinine. Phosphocreatine <=> Creatinine + Orthophosphate (R07420). Non-enzymatic.

## Proline biosynthesis, glutamate => proline (module M00015, complete in this genome)
1) L-Glutamate => L-Glutamyl 5-phosphate. ATP + L-Glutamate <=> ADP + L-Glutamyl 5-phosphate (R00239, EC 2.7.2.11). Catalysed by delta-1-pyrroline-5-carboxylate synthetase: ALDH18A1 (101804818).
2) L-Glutamyl 5-phosphate => L-Glutamate 5-semialdehyde. L-Glutamate 5-semialdehyde + Orthophosphate + NADP+ <=> L-Glutamyl 5-phosphate + NADPH + H+ (R03313, EC 1.2.1.41). Catalysed by delta-1-pyrroline-5-carboxylate synthetase: ALDH18A1.
3) L-Glutamate 5-semialdehyde <=> (S)-1-Pyrroline-5-carboxylate. L-Glutamate 5-semialdehyde <=> (S)-1-Pyrroline-5-carboxylate + H2O (R03314). Non-enzymatic.
4) (S)-1-Pyrroline-5-carboxylate <=> L-Proline. Reaction R01251 (PYCR3, PYCR1), as in step 3 of module M00972.

## Polyamine biosynthesis, arginine => ornithine => putrescine (module M00134, complete in this genome)
1) L-Arginine => L-Ornithine. L-Arginine + H2O <=> L-Ornithine + Urea (R00551, EC 3.5.3.1). Catalysed by arginase: ARG2 (101796754).
2) L-Ornithine => Putrescine. L-Ornithine <=> Putrescine + CO2 (R00670, EC 4.1.1.17). Catalysed by ornithine decarboxylase: ODC1 (101790132).

## GABA biosynthesis, eukaryotes, putrescine => GABA (module M00135, complete in this genome)
1) Putrescine => N-Acetylputrescine. Reaction R01156. No gene is listed for this step.
2) N-Acetylputrescine => N4-Acetylaminobutanal. N-Acetylputrescine + H2O + Oxygen <=> N4-Acetylaminobutanal + Ammonia + Hydrogen peroxide (R04025, EC 1.4.3.4). Catalysed by monoamine oxidase: 101792808, 101793000.
3) N4-Acetylaminobutanal => 4-Acetamidobutanoate. N4-Acetylaminobutanal + NAD+ + H2O <=> 4-Acetamidobutanoate + NADH + H+ (R05050, EC 1.2.1.3). Catalysed by aldehyde dehydrogenase (NAD+): 101792386, 113839578, 113839590, 119713271, ALDH2 (119718518); aldehyde dehydrogenase family 9 member A1: ALDH9A1 (101799816); aldehyde dehydrogenase family 7 member A1: ALDH7A1 (101793275).
4) 4-Acetamidobutanoate => 4-Aminobutanoate. Reaction R01987. No gene is listed for this step.

## Polyamine biosynthesis, arginine => agmatine => putrescine => spermidine (module M00133, partly present)
1) L-Arginine => Agmatine. L-Arginine <=> Agmatine + CO2 (R00566, EC 4.1.1.19). Catalysed by arginine decarboxylase: AZIN2 (101804545).
2) Agmatine => Putrescine. Reaction R01157. No gene is listed for this step.
3) New starting compound: S-Adenosyl-L-methionine => S-Adenosylmethioninamine. S-Adenosyl-L-methionine + H+ <=> S-Adenosylmethioninamine + CO2 (R00178, EC 4.1.1.50). Catalysed by S-adenosylmethionine decarboxylase: AMD1 (101803892).
4) S-Adenosylmethioninamine + Putrescine => Spermidine. S-Adenosylmethioninamine + Putrescine <=> 5'-Methylthioadenosine + Spermidine (R01920, EC 2.5.1.16). Catalysed by spermidine synthase: SRM (101793103).

## Further reactions
* L-Glutamate 5-semialdehyde => L-Glutamate. L-Glutamate 5-semialdehyde + NADP+ + H2O <=> L-Glutamate + NADPH + H+ (R13148, EC 1.2.1.88). Catalysed by 1-pyrroline-5-carboxylate dehydrogenase: ALDH4A1 (101791774).
* L-Arginine => N(omega)-Hydroxyarginine. L-Arginine + Oxygen + NADPH + H+ <=> N(omega)-Hydroxyarginine + NADP+ + H2O (R00558, EC 1.14.13.39). Catalysed by nitric-oxide synthase, brain: NOS1 (101798766); nitric-oxide synthase, inducible: NOS2 (101804455).
* N(omega)-Hydroxyarginine => Nitric oxide. NADPH + 2 N(omega)-Hydroxyarginine + 2 Oxygen + H+ <=> NADP+ + 2 Nitric oxide + 2 L-Citrulline + 2 H2O (R00111, EC 1.14.13.39). Catalysed by nitric-oxide synthase, brain: NOS1; nitric-oxide synthase, inducible: NOS2.
* 4-Guanidinobutanoate <=> 4-Aminobutanoate. 4-Guanidinobutanoate + H2O <=> 4-Aminobutanoate + Urea (R01990, EC 3.5.3.7). Catalysed by taurocyamine/4-guanidinobutanoate/3-guanidinopropanoate hydrolase: AGMAT (101794990).
* 4-Aminobutanoate => 4-Guanidinobutanoate. L-Arginine + 4-Aminobutanoate <=> L-Ornithine + 4-Guanidinobutanoate (R01989, EC 2.1.4.1). Catalysed by glycine amidinotransferase: GATM.
* 4-Aminobutanoate <=> Homocarnosine. ATP + L-Histidine + 4-Aminobutanoate <=> ADP + Orthophosphate + Homocarnosine (R01991, EC 6.3.2.11). Catalysed by carnosine synthase: CARNS1 (119717127).
* 4-Aminobutanoate => Homocarnosine. Homocarnosine + H2O <=> 4-Aminobutanoate + L-Histidine (R01992, EC 3.4.13.18, 3.4.13.20). Catalysed by beta-Ala-His dipeptidase: CNDP1 (101791863); cytosolic nonspecific dipeptidase: CNDP2 (101791366).
* 4-Aminobutyraldehyde => 4-Aminobutanoate. 4-Aminobutyraldehyde + NADP+ + H2O <=> 4-Aminobutanoate + NADPH + H+ (R01986, EC 1.2.1.3). Catalysed by aldehyde dehydrogenase (NAD+): 101792386, 113839578, 113839590, 119713271, ALDH2; aldehyde dehydrogenase family 9 member A1: ALDH9A1; aldehyde dehydrogenase family 7 member A1: ALDH7A1.
* 4-Aminobutyraldehyde => 4-Aminobutanoate. 4-Aminobutyraldehyde + NAD+ + H2O <=> 4-Aminobutanoate + NADH + H+ (R02549, EC 1.2.1.3). Catalysed by aldehyde dehydrogenase (NAD+): 101792386, 113839578, 113839590, 119713271, ALDH2; aldehyde dehydrogenase family 9 member A1: ALDH9A1; aldehyde dehydrogenase family 7 member A1: ALDH7A1.
* Putrescine => N-Acetylputrescine. Acetyl-CoA + Putrescine <=> CoA + N-Acetylputrescine (R01154, EC 2.3.1.57). Catalysed by diamine N-acetyltransferase: SAT1 (101795318).
* S-Adenosylmethioninamine + Spermidine => Spermine. S-Adenosylmethioninamine + Spermidine <=> 5'-Methylthioadenosine + Spermine (R02869, EC 2.5.1.22). Catalysed by spermine synthase: SMS (101791698).
* Spermine => Spermidine. Spermine + Oxygen + H2O <=> Spermidine + 3-Aminopropanal + Hydrogen peroxide (R09076, EC 1.5.3.16). Catalysed by spermine oxidase: SMOX (101789809).
* L-Glutamate 5-semialdehyde => L-Glutamate. L-Glutamate 5-semialdehyde + NAD+ + H2O <=> L-Glutamate + NADH + H+ (R00245, EC 1.2.1.88). Catalysed by 1-pyrroline-5-carboxylate dehydrogenase: ALDH4A1.
* (S)-1-Pyrroline-5-carboxylate => L-Glutamate. (S)-1-Pyrroline-5-carboxylate + NAD+ + 2 H2O <=> L-Glutamate + NADH + H+ (R00707, EC 1.2.1.88). Catalysed by 1-pyrroline-5-carboxylate dehydrogenase: ALDH4A1.
* L-Proline => Hydroxyproline. L-Proline + 2-Oxoglutarate + Oxygen <=> Hydroxyproline + Succinate + CO2 (R01252, EC 1.14.11.2). Catalysed by prolyl 4-hydroxylase: P4HA2 (101792390), P4HA3 (101799325), P4HA1 (101802328).
* L-1-Pyrroline-3-hydroxy-5-carboxylate => Hydroxyproline. Hydroxyproline + NAD+ <=> L-1-Pyrroline-3-hydroxy-5-carboxylate + NADH + H+ (R03291, EC 1.5.1.2). Catalysed by pyrroline-5-carboxylate reductase: PYCR3, PYCR1.
* L-1-Pyrroline-3-hydroxy-5-carboxylate => Hydroxyproline. Hydroxyproline + NADP+ <=> L-1-Pyrroline-3-hydroxy-5-carboxylate + NADPH + H+ (R03293, EC 1.5.1.2). Catalysed by pyrroline-5-carboxylate reductase: PYCR3, PYCR1.
* L-4-Hydroxyglutamate semialdehyde => L-erythro-4-Hydroxyglutamate. L-erythro-4-Hydroxyglutamate + NADH + H+ <=> L-4-Hydroxyglutamate semialdehyde + NAD+ + H2O (R05051, EC 1.2.1.88). Catalysed by 1-pyrroline-5-carboxylate dehydrogenase: ALDH4A1.
* L-erythro-4-Hydroxyglutamate => (4R)-4-Hydroxy-2-oxoglutarate. L-erythro-4-Hydroxyglutamate + 2-Oxoglutarate <=> (4R)-4-Hydroxy-2-oxoglutarate + L-Glutamate (R05052, EC 2.6.1.1). Catalysed by aspartate aminotransferase, cytoplasmic: GOT1 (101803039); aspartate aminotransferase, mitochondrial: GOT2 (101803134).
* (4R)-4-Hydroxy-2-oxoglutarate => Glyoxylate + Pyruvate. (4R)-4-Hydroxy-2-oxoglutarate <=> Pyruvate + Glyoxylate (R00471, EC 4.1.3.16). Catalysed by 4-hydroxy-2-oxoglutarate aldolase: HOGA1 (119717295).
* L-1-Pyrroline-3-hydroxy-5-carboxylate => L-erythro-4-Hydroxyglutamate. L-1-Pyrroline-3-hydroxy-5-carboxylate + NAD+ + 2 H2O <=> L-erythro-4-Hydroxyglutamate + NADH + H+ (R04444, EC 1.2.1.88). Catalysed by 1-pyrroline-5-carboxylate dehydrogenase: ALDH4A1.
* L-1-Pyrroline-3-hydroxy-5-carboxylate => L-erythro-4-Hydroxyglutamate. L-1-Pyrroline-3-hydroxy-5-carboxylate + NADP+ + 2 H2O <=> L-erythro-4-Hydroxyglutamate + NADPH + H+ (R04445, EC 1.2.1.88). Catalysed by 1-pyrroline-5-carboxylate dehydrogenase: ALDH4A1.
* D-Proline => 1-Pyrroline-2-carboxylate. D-Proline + Oxygen <=> 1-Pyrroline-2-carboxylate + Hydrogen peroxide (R02894, EC 1.4.3.3). Catalysed by D-amino-acid oxidase: DAO (119718513).
* Peptide => L-Proline. Peptide + H2O <=> L-Proline + Peptide (R00135, EC 3.4.11.5). Catalysed by cytosol aminopeptidase: LAP3 (101798122).
* trans-3-Hydroxy-L-proline => 1-Pyrroline-2-carboxylate. trans-3-Hydroxy-L-proline <=> 1-Pyrroline-2-carboxylate + H2O (R04374, EC 4.2.1.77). Catalysed by trans-L-3-hydroxyproline dehydratase: L3HYPDH (119717200).

## Compounds on the reference map, across all species
Peptide; S-Adenosyl-L-methionine; Pyruvate; L-Glutamate; Glyoxylate; L-Arginine; L-Ornithine; Urea; Putrescine; L-Proline; Agmatine; Sarcosine; p-Coumaroyl-CoA; Creatine; Spermidine; 4-Aminobutanoate; Feruloyl-CoA; 5-Aminopentanoate; N-Carbamoylputrescine; L-Aspartate 4-semialdehyde; Nitric oxide; 4-Aminobutyraldehyde; Guanidinoacetate; Spermine; D-Proline; Creatinine; Homocarnosine; 1,3-Diaminopropane; 4-Guanidinobutanoate; N-Carbamoylsarcosine; 5-Amino-2-oxopentanoic acid; S-Adenosylmethioninamine; Hydroxyproline; L-Glutamate 5-semialdehyde; N-Acetyl-L-glutamate 5-semialdehyde; Nopaline; Phosphocreatine; N-Methylhydantoin; 4-Guanidinobutanal; N-Acetylputrescine; 4-Acetamidobutanoate; 4-Guanidinobutanamide; Phosphoguanidinoacetate; L-Glutamyl 5-phosphate; N2-Succinyl-L-arginine; Norspermidine; N2-Succinyl-L-ornithine; 1-Pyrroline-2-carboxylate; 5-Guanidino-2-oxopentanoate; (S)-1-Pyrroline-5-carboxylate; Octopine; L-1-Pyrroline-3-hydroxy-5-carboxylate; trans-3-Hydroxy-L-proline; N-Succinyl-L-glutamate; N-Succinyl-L-glutamate 5-semialdehyde; N(omega)-Hydroxyarginine; N4-Acetylaminobutanal; L-4-Hydroxyglutamate semialdehyde; L-Arginine phosphate; (4R)-4-Hydroxy-2-oxoglutarate; L-erythro-4-Hydroxyglutamate; Feruloylputrescine; gamma-L-Glutamylputrescine; gamma-Glutamyl-gamma-aminobutyraldehyde; 4-(L-gamma-Glutamylamino)butanoate; Carboxyspermidine; Carboxynorspermidine; p-Coumaroylputrescine; cis-3-Hydroxy-L-proline; N1-(3-Aminopropyl)agmatine; N1-[(S)-3-amino-3-carboxypropyl]agmatine

## Modules complete in this genome
* Polyamine biosynthesis, arginine => ornithine => putrescine (M00134)
* GABA biosynthesis, eukaryotes, putrescine => GABA (M00135)
* Creatine pathway (M00047)
* Proline biosynthesis, glutamate => proline (M00015)
* Proline degradation, proline => glutamate (M00970)
* Proline metabolism (M00972)

## Related pathways
* Citrate cycle (TCA cycle); Arginine biosynthesis; Alanine, aspartate and glutamate metabolism; Glycine, serine and threonine metabolism; Cysteine and methionine metabolism; Lysine degradation; beta-Alanine metabolism; D-Amino acid metabolism; Glutathione metabolism; Glyoxylate and dicarboxylate metabolism; Butanoate metabolism; Pantothenate and CoA biosynthesis
